Pathway: Glyoxylate and dicarboxylate metabolism - Mycobacterium sp. MCS
KEGG pathway mmc00630
Organism: Mycobacterium sp. MCS (Prokaryotes > Bacteria > Actinomycetota > Mycobacterium)
Projected from a reference pathway through KEGG orthologs, so not all of it need apply to this organism.
Class: Metabolism > Carbohydrate metabolism

## Propanoyl-CoA metabolism, propanoyl-CoA => succinyl-CoA (module M00741, complete in this genome)
1. Propanoyl-CoA => (S)-Methylmalonyl-CoA. ATP + Propanoyl-CoA + HCO3- <=> ADP + Orthophosphate + (S)-Methylmalonyl-CoA (R01859, EC 6.4.1.3). Catalysed by acetyl-CoA/propionyl-CoA/long-chain acyl-CoA carboxylase, biotin carboxylase, biotin carboxyl carrier protein: Mmcs_1289; acetyl-CoA/propionyl-CoA carboxylase carboxyl transferase subunit: Mmcs_3368; propionyl-CoA/long-chain acyl-CoA carboxylase carboxyl transferase subunit: Mmcs_1294; acyl-CoA carboxylase epsilon subunit: Mmcs_1293.
2. (S)-Methylmalonyl-CoA => (R)-Methylmalonyl-CoA. (R)-Methylmalonyl-CoA <=> (S)-Methylmalonyl-CoA (R02765, EC 5.1.99.1). Catalysed by methylmalonyl-CoA/ethylmalonyl-CoA epimerase: Mmcs_3865.
3. (R)-Methylmalonyl-CoA <=> Succinyl-CoA (R00833, EC 5.4.99.2). Catalysed by methylmalonyl-CoA mutase: Mmcs_3122, Mmcs_3123; methylmalonyl-CoA mutase, N-terminal domain: Mmcs_3826; methylmalonyl-CoA mutase, C-terminal domain: Mmcs_3825.

## Glyoxylate cycle (module M00012, partly present)
1. Acetyl-CoA + Oxaloacetate <=> Citrate. Citrate + CoA <=> Acetyl-CoA + H2O + Oxaloacetate (R00351, EC 2.3.3.1). Catalysed by citrate synthase: Mmcs_4456, Mmcs_4459.
2. Citrate <=> cis-Aconitate. Citrate <=> cis-Aconitate + H2O (R01325, EC 4.2.1.3). Catalysed by aconitate hydratase: Mmcs_2449.
3. cis-Aconitate <=> Isocitrate. Isocitrate <=> cis-Aconitate + H2O (R01900, EC 4.2.1.3). Catalysed by aconitate hydratase: Mmcs_2449.
4. Isocitrate => Glyoxylate. Isocitrate <=> Succinate + Glyoxylate (R00479, EC 4.1.3.1). Catalysed by isocitrate/methylisocitrate lyase: Mmcs_0187, Mmcs_0636.
5. Acetyl-CoA + Glyoxylate <=> (S)-Malate. (S)-Malate + CoA <=> Acetyl-CoA + H2O + Glyoxylate (R00472, EC 2.3.3.9). Catalysed by malate synthase: Mmcs_2817.
6. (S)-Malate <=> Oxaloacetate. Reaction R00342. No gene is listed for this step.

## Further reactions
* Acetyl-CoA => Acetoacetyl-CoA. 2 Acetyl-CoA <=> CoA + Acetoacetyl-CoA (R00238, EC 2.3.1.16, 2.3.1.9). Catalysed by acetyl-CoA C-acetyltransferase: Mmcs_0241, Mmcs_1517, Mmcs_1758, Mmcs_1769, Mmcs_1779, Mmcs_2792, Mmcs_3099, Mmcs_3224, Mmcs_3796, Mmcs_3864, Mmcs_4152, Mmcs_4325, Mmcs_4493, Mmcs_4636.
* (2S)-Ethylmalonyl-CoA <=> (2R)-Ethylmalonyl-CoA (R09979, EC 5.1.99.1). Catalysed by methylmalonyl-CoA/ethylmalonyl-CoA epimerase: Mmcs_3865.
* 2-Phosphoglycolate => Glycolate. 2-Phosphoglycolate + H2O <=> Glycolate + Orthophosphate (R01334, EC 3.1.3.18). Catalysed by phosphoglycolate phosphatase: Mmcs_3346.
* Glycolate + Oxygen <=> Glyoxylate + Hydrogen peroxide (R00475, EC 1.1.3.15). Catalysed by glycolate dehydrogenase FAD-linked subunit: Mmcs_3961.
* Hydrogen peroxide => Oxygen. 2 Hydrogen peroxide <=> Oxygen + 2 H2O (R00009, EC 1.11.1.6). Catalysed by catalase: Mmcs_5060.
* Glycine => L-Serine. 5,10-Methylenetetrahydrofolate + Glycine + H2O <=> Tetrahydrofolate + L-Serine (R00945, EC 2.1.2.1). Catalysed by glycine hydroxymethyltransferase: Mmcs_4131.
* Glycine => Ammonia. Glycine + Tetrahydrofolate + NAD+ <=> 5,10-Methylenetetrahydrofolate + Ammonia + CO2 + NADH + H+ (R01221, EC 1.4.1.27). Catalysed by glycine cleavage system P protein (glycine dehydrogenase): Mmcs_2840; dihydrolipoyl dehydrogenase: Mmcs_0631; glycine cleavage system T protein (aminomethyltransferase): Mmcs_3309; glycine cleavage system H protein: Mmcs_2845.
* Formate <=> CO2. Formate + NAD+ <=> H+ + CO2 + NADH (R00519, EC 1.17.1.9). Catalysed by formate dehydrogenase major subunit: Mmcs_5220; formate dehydrogenase iron-sulfur subunit: Mmcs_5221.
* 2-Oxoglutarate + Glyoxylate => 2-Hydroxy-3-oxoadipate. 2-Hydroxy-3-oxoadipate + CO2 <=> 2-Oxoglutarate + Glyoxylate (R00474, EC 2.2.1.5). Catalysed by multifunctional 2-oxoglutarate metabolism enzyme: Mmcs_3973.
* Glycolate => Glyoxylate. Glycolate + Acceptor <=> Glyoxylate + Reduced acceptor (R00476, EC 1.1.99.14). Catalysed by glycolate dehydrogenase FAD-linked subunit: Mmcs_3961.
* L-Glutamate => L-Glutamine. ATP + L-Glutamate + Ammonia <=> ADP + Orthophosphate + L-Glutamine (R00253, EC 6.3.1.2). Catalysed by glutamine synthetase: Mmcs_0233, Mmcs_0512, Mmcs_0870, Mmcs_2057, Mmcs_2754, Mmcs_3320, Mmcs_3328, Mmcs_4892, Mmcs_5344.
* D-Glycerate <=> 2-Hydroxy-3-oxopropanoate. D-Glycerate + NAD+ <=> 2-Hydroxy-3-oxopropanoate + NADH + H+ (R01745, EC 1.1.1.60). Catalysed by 2-hydroxy-3-oxopropionate reductase: Mmcs_5347.
* D-Glycerate <=> 2-Hydroxy-3-oxopropanoate. D-Glycerate + NADP+ <=> 2-Hydroxy-3-oxopropanoate + NADPH + H+ (R01747, EC 1.1.1.60). Catalysed by 2-hydroxy-3-oxopropionate reductase: Mmcs_5347.
* D-Glycerate => 2-Phospho-D-glycerate. D-Glycerate + ATP <=> 2-Phospho-D-glycerate + ADP (R08572, EC 2.7.1.165). Catalysed by glycerate 2-kinase: Mmcs_2001.
* Acetate => Acetyl-CoA. ATP + Acetate + CoA <=> AMP + Diphosphate + Acetyl-CoA (R00235, EC 6.2.1.1). Catalysed by acetyl-CoA synthetase: Mmcs_4438, Mmcs_4809.
* N-Formylderivatives => Formate. Formamide + H2O <=> Formate + Ammonia (R00524, EC 3.5.1.49). Catalysed by formamidase: Mmcs_2262.
* meso-Tartaric acid <=> 2-Hydroxy-3-oxosuccinate. meso-Tartaric acid + NAD+ <=> 2-Hydroxy-3-oxosuccinate + NADH + H+ (R02545, EC 1.1.1.93). Catalysed by tartrate dehydrogenase/decarboxylase / D-malate dehydrogenase: Mmcs_2573.
* (R,R)-Tartaric acid <=> 2-Hydroxy-3-oxosuccinate. (R,R)-Tartaric acid + NAD+ <=> 2-Hydroxy-3-oxosuccinate + NADH + H+ (R06180, EC 1.1.1.93). Catalysed by tartrate dehydrogenase/decarboxylase / D-malate dehydrogenase: Mmcs_2573.

## Compounds on the reference map, across all species
Oxygen; CO2; Ammonia; Pyruvate; Acetyl-CoA; L-Glutamate; 2-Oxoglutarate; Hydrogen peroxide; Acetate; Oxaloacetate; Glycine; Succinate; Glyoxylate; L-Aspartate; Formate; L-Glutamine; L-Serine; Succinyl-CoA; Propanoyl-CoA; Glycerone phosphate; Butanoyl-CoA; (S)-Malate; Citrate; Glycolate; Hydroxypyruvate; 3-Phospho-D-glycerate; Oxalate; D-Glycerate; Glycolaldehyde; Isocitrate; Oxalyl-CoA; Acetoacetyl-CoA; cis-Aconitate; meso-Tartaric acid; 2-Phospho-D-glycerate; (S)-Methylmalonyl-CoA; Formyl-CoA; Crotonoyl-CoA; Pentanoyl-CoA; (R,R)-Tartaric acid; Dihydroxyfumarate; 2-Phosphoglycolate; 4-Hydroxy-2-oxoglutarate; 2-Hydroxy-3-oxopropanoate; D-Ribulose 1,5-bisphosphate; (R)-Methylmalonyl-CoA; Ethylene glycol; Mesaconate; 3-Ethylmalate; 3-Oxalomalate; 3-Propylmalate; Formyl phosphate; 2-Hydroxy-3-oxoadipate; 2-Hydroxy-3-oxosuccinate; trans-2,3-Epoxysuccinate; (R)-3-Hydroxybutanoyl-CoA; L-threo-3-Methylaspartate; L-Malyl-CoA; Iminoaspartate; L-erythro-3-Methylmalyl-CoA; 2-Methylfumaryl-CoA; N-Formylderivatives; (2S)-Ethylmalonyl-CoA; (2S)-Methylsuccinyl-CoA; D-erythro-3-Hydroxyaspartate; (2R)-Ethylmalonyl-CoA; D-Ribulose 1-phosphate

## Modules complete in this genome
* Propanoyl-CoA metabolism, propanoyl-CoA => succinyl-CoA (M00741)
* Glycine cleavage system (M00621)

## Related pathways
* Glycolysis / Gluconeogenesis; Citrate cycle (TCA cycle); Pentose phosphate pathway; Ascorbate and aldarate metabolism; Fatty acid degradation; Purine metabolism; Alanine, aspartate and glutamate metabolism; Glycine, serine and threonine metabolism; Cysteine and methionine metabolism; Pyruvate metabolism; Carbon fixation by Calvin cycle; Vitamin B6 metabolism; Nitrogen metabolism
